Prephenate biosynthesis in Morganella psychrotolerans

Class: Metabolic intermediate biosynthesis. Proteins placed by automatic annotation (unreviewed entries).

Sub-pathway: prephenate from chorismate
Step 1 of 1: chorismate mutase (EC 5.4.99.5); prephenate dehydrogenase (EC 1.3.1.12). Genes: tyrA (AYY18_19505, A0A1B8HKC3)
  chorismate = prephenate [RHEA:13897]
  prephenate + NAD(+) = 3-(4-hydroxyphenyl)pyruvate + CO2 + NADH [RHEA:13869]
Step 1 of 1: chorismate mutase (EC 5.4.99.5); prephenate dehydratase (EC 4.2.1.51). Genes: AYY18_19520 (A0A1B8HKA2)
  chorismate = prephenate [RHEA:13897]
  prephenate + H(+) = 3-phenylpyruvate + CO2 + H2O [RHEA:21648]
